PlantSEED subsystem: Branched-chain amino acid metabolism

Organism: Solanum lycopersicum. PlantSEED functional roles with their genes and reactions; genes were assigned by protein similarity to curated Arabidopsis enzymes.

Methionine gamma-lyase (EC 4.4.1.11)
  genes: LOC100037737 (Solyc10g083760.1.1), Solyc10g083540.1.1, TD2 (Solyc09g008670.2.1)
  H2O + L-Methionine <=> NH3 + 2-Oxobutyrate + MTTL
Acetolactate synthase large subunit (EC 2.2.1.6)
  genes: LOC101268696 (Solyc06g059880.2.1), Solyc07g061940.2.1, LOC101247891 (Solyc03g044330.1.1)
  2 Pyruvate + H+ => CO2 + (S)-2-Acetolactate
  Pyruvate + H+ + 2-Oxobutyrate => CO2 + 2-Aceto-2-hydroxybutanoate
Acetolactate synthase small subunit (EC 2.2.1.6)
  genes: Solyc12g019310.1.1, LOC101252944 (Solyc11g008780.1.1)
  2 Pyruvate + H+ => CO2 + (S)-2-Acetolactate
  Pyruvate + H+ + 2-Oxobutyrate => CO2 + 2-Aceto-2-hydroxybutanoate
Ketol-acid reductoisomerase (EC 1.1.1.86)
  genes: LOC101257242 (Solyc12g010840.1.1), LOC101261134 (Solyc07g053280.2.1)
  NADPH + H+ + 2-Aceto-2-hydroxybutanoate <=> NADP + 2,3-Dihydroxy-3-methylvalerate
  NADP + DIOH-ISOVALERATE <=> NADPH + H+ + (S)-2-Acetolactate
Dihydroxy-acid dehydratase (EC 4.2.1.9)
  genes: LOC101246533 (Solyc05g053540.2.1), LOC101264707 (Solyc12g043020.1.1)
  DIOH-ISOVALERATE => H2O + 3-Methyl-2-oxobutanoate
  2,3-Dihydroxy-3-methylvalerate => H2O + 3MOP
Branched-chain alpha-keto acid dehydrogenase, E1 component, alpha subunit (EC 1.2.4.4)
  genes: Solyc04g025710.1.1, LOC101267118 (Solyc05g056480.2.1), Solyc12g055890.1.1, LOC778303 (Solyc06g059840.2.1), LOC101244007 (Solyc06g059850.1.1), LOC101254378 (Solyc04g063350.2.1)
  NAD + CoA + 4MOP <=> NADH + CO2 + Isovaleryl-CoA
  NAD + CoA + 3MOP <=> NADH + CO2 + 2-Methylbutyryl-CoA
  NAD + CoA + 3-Methyl-2-oxobutanoate <=> NADH + CO2 + Isobutyryl-CoA
Branched-chain alpha-keto acid dehydrogenase, E1 component, beta subunit (EC 1.2.4.4)
  genes: LOC101254327 (Solyc01g028900.2.1)
  NAD + CoA + 4MOP <=> NADH + CO2 + Isovaleryl-CoA
  NAD + CoA + 3MOP <=> NADH + CO2 + 2-Methylbutyryl-CoA
  NAD + CoA + 3-Methyl-2-oxobutanoate <=> NADH + CO2 + Isobutyryl-CoA
Dihydrolipoamide acyltransferase component of branched-chain alpha-keto acid dehydrogenase complex (EC 2.3.1.168)
  genes: LOC101258692 (Solyc01g066520.2.1)
  NAD + CoA + 4MOP <=> NADH + CO2 + Isovaleryl-CoA
  NAD + CoA + 3MOP <=> NADH + CO2 + 2-Methylbutyryl-CoA
  NAD + CoA + 3-Methyl-2-oxobutanoate <=> NADH + CO2 + Isobutyryl-CoA
Dihydrolipoamide dehydrogenase of branched-chain alpha-keto acid dehydrogenase (EC 1.8.1.4)
  genes: LOC544237 (Solyc05g053300.2.1), LOC101245444 (Solyc12g099100.1.1)
  NAD + CoA + 4MOP <=> NADH + CO2 + Isovaleryl-CoA
  NAD + CoA + 3MOP <=> NADH + CO2 + 2-Methylbutyryl-CoA
  NAD + CoA + 3-Methyl-2-oxobutanoate <=> NADH + CO2 + Isobutyryl-CoA
Threonine dehydratase biosynthetic (EC 4.3.1.19)
  genes: LOC100037737 (Solyc10g083760.1.1), Solyc10g083540.1.1, TD2 (Solyc09g008670.2.1)
  L-Threonine => NH3 + 2-Oxobutyrate
Branched-chain amino acid aminotransferase (EC 2.6.1.42)
  genes: LOC101265804 (Solyc03g043880.2.1), Solyc02g091970.2.1, LOC101254608 (Solyc07g021630.2.1), LOC101253875 (Solyc12g088220.1.1), Solyc04g077240.2.1, Solyc00g178340.1.1
  2-Oxoglutarate + L-Valine <=> L-Glutamate + 3-Methyl-2-oxobutanoate
  2-Oxoglutarate + L-Isoleucine <=> L-Glutamate + 3MOP
  2-Oxoglutarate + L-Leucine <=> L-Glutamate + 4MOP
2-isopropylmalate synthase (EC 2.3.3.13)
  genes: LOC104648641 (Solyc08g014240.2.1), LOC101252796 (Solyc08g014230.2.1), IPMS2 (Solyc08g014130.2.1), LOC101245066 (Solyc06g053400.2.1)
  CoA + H+ + 2-Isopropylmalate <=> H2O + Acetyl-CoA + 3-Methyl-2-oxobutanoate
3-isopropylmalate dehydratase large subunit (EC 4.2.1.33)
  genes: LOC101244614 (Solyc09g090900.2.1), LOC101266391 (Solyc03g005730.2.1)
  3-Isopropylmalate <=> H2O + 2-Isopropylmaleate
  2-Isopropylmalate <=> H2O + 2-Isopropylmaleate
3-isopropylmalate dehydratase small subunit (EC 4.2.1.33)
  genes: LOC101250813 (Solyc06g060790.1.1)
  3-Isopropylmalate <=> H2O + 2-Isopropylmaleate
  2-Isopropylmalate <=> H2O + 2-Isopropylmaleate
3-isopropylmalate dehydrogenase (EC 1.1.1.85)
  genes: LOC101247914 (Solyc05g009030.2.1)
  NAD + 3-Isopropylmalate <=> NADH + H+ + 2-isopropyl-3-oxosuccinate

Class: Amino acids

MetaCyc pathways covered: L-isoleucine biosynthesis I (from threonine); L-leucine biosynthesis; L-valine biosynthesis